Organism: Izhakiella australiensis. Proteins placed by automatic annotation (unreviewed entries).

Member. Genes: mpaA (BTJ39_04175, A0A1S8YRC4)
  L-alanyl-gamma-D-glutamyl-meso-2,6-diaminopimelate + H2O = L-alanyl-D-glutamate + meso-2,6-diaminopimelate [RHEA:28398]

Pathway: peptidoglycan degradation (cell wall degradation) in Izhakiella australiensis.
